A KEGG organism pathway
Organism: Pterocles gutturalis (yellow-throated sandgrouse) (Eukaryotes > Animals > Birds > other Neoaves)
Derived from the reference map by orthology, which does not show that the pathway is active here.

## Interactions and regulation (reference wiring, genes placed by orthology)
- Erastin inhibits SLC7A11/104467464 [SLC7A11].
- Sorafenib (USAN/INN) inhibits SLC7A11/104467464 [SLC7A11].
- L-Glutamate inhibits SLC7A11/104467464 [SLC7A11].
- Sulfasalazine (USP/INN) inhibits SLC7A11/104467464 [SLC7A11].
- Fe3+ binds 104461565 [TF].
- 104461565 [TF] binds TFRC.
- TFRC binds 104461565 [TF].
- VDAC2/VDAC3 indirectly activates Hydroxyl radical/Hydrogen peroxide.
- CYBB indirectly activates Hydroxyl radical/Hydrogen peroxide.
- Fe3+ binds FTH1.
- NCOA4 binds FTH1.

## Genes
- SLC7A11 (104466098): cystine/glutamate transporter [K13869]
- 104467464: cystine/glutamate transporter-like [K13869]
- GCLC (104459057): glutamate--cysteine ligase catalytic subunit [K11204; EC 6.3.2.2]
- GCLM (104457540): glutamate--cysteine ligase regulatory subunit [K11205]
- ACSL3 (104457919): long-chain-fatty-acid--CoA ligase 3 [K01897; EC 6.2.1.3]
- ACSL6 (104458359): long-chain-fatty-acid--CoA ligase 6 isoform X1 [K01897; EC 6.2.1.3]
- ACSL1 (104458880): long-chain-fatty-acid--CoA ligase 1 isoform X1 [K01897; EC 6.2.1.3]
- ACSL4 (104460978): long-chain-fatty-acid--CoA ligase 4 isoform X1 [K01897; EC 6.2.1.3]
- ACSL5 (104468723): long-chain-fatty-acid--CoA ligase 5 isoform X1 [K01897; EC 6.2.1.3]
- LPCAT3 (104466485): LOW QUALITY PROTEIN: lysophospholipid acyltransferase 5 [K13515; EC 2.3.1.23, 2.3.1.-]
- SAT1 (104459682): diamine acetyltransferase 1 [K00657; EC 2.3.1.57]
- 104461565: ovotransferrin-like [K14736]
- TFRC (104457768): transferrin receptor protein 1 [K06503]
- STEAP3 (104458977): metalloreductase STEAP3 isoform X1 [K10142; EC 1.16.1.-]
- 104461800: LOW QUALITY PROTEIN: natural resistance-associated macrophage protein 2-like [K21398]
- SLC39A8 (104457538): zinc transporter ZIP8 [K14714]
- SLC39A14 (104465684): zinc transporter ZIP14 [K14720]
- SLC40A1 (104463123): solute carrier family 40 member 1 [K14685]
- FTH1 (104472360): ferritin heavy chain [K00522; EC 1.16.3.1]
- MAP1LC3B (104464148): microtubule-associated proteins 1A/1B light chain 3B [K10435]
- MAP1LC3C (104467262): microtubule-associated proteins 1A/1B light chain 3C [K10435]
- MAP1LC3A (104468405): microtubule-associated proteins 1A/1B light chain 3A [K10435]
- 104471574: microtubule-associated proteins 1A/1B light chain 3C-like [K10435]
- ATG5 (104468250): autophagy protein 5 [K08339]
- ATG7 (104457825): ubiquitin-like modifier-activating enzyme ATG7 [K08337]
- NCOA4 (104465794): nuclear receptor coactivator 4 [K09289]
- PRNP (104463468): LOW QUALITY PROTEIN: major prion protein homolog [K05634]
- HMOX1 (104466360): heme oxygenase 1 [K00510; EC 1.14.14.18]
- VDAC2 (104459891): voltage-dependent anion-selective channel protein 2 isoform X1 [K15040]
- VDAC3 (104460026): voltage-dependent anion-selective channel protein 3 isoform X1 [K15041]
- CYBB (104458825): cytochrome b-245 heavy chain [K21421; EC 1.-.-.-]

Name of this pathway: Ferroptosis - Pterocles gutturalis (yellow-throated sandgrouse)
KEGG pathway pguu04216
Class: Cellular Processes > Cell growth and death

Ferroptosis is a regulated form of cell death and characterized by a production of reactive oxygen species (ROS) from accumulated iron and lipid peroxidation. It can be induced by experimental compounds (e.g.,erastin, RSL3) or clinical drugs(e.g., sulfasalazine, sorafenib) in cancer cell and certain normal cells. It is involved in multiple physiological and pathological processes, such as cancer cell death, neurodegenerative disease, tissue damage and acute renal failure.
